Pentose and glucuronate interconversions - Paracidovorax citrulli
KEGG pathway aav00040
Organism: Paracidovorax citrulli (Prokaryotes > Bacteria > Betaproteobacteria > Paracidovorax)
Derived from the reference map by orthology, which does not show that the pathway is active here.
Class: Metabolism > Carbohydrate metabolism

[Reactions]
D-Glucose 1-phosphate => UDP-glucose. UTP + D-Glucose 1-phosphate <=> Diphosphate + UDP-glucose (R00289, EC 2.7.7.9). Catalysed by UTP--glucose-1-phosphate uridylyltransferase: Aave_1991.
D-Xylose => D-Xylonolactone. D-Xylose + NAD+ <=> D-Xylonolactone + NADH + H+ (R01429, EC 1.1.1.175). Catalysed by D-xylose 1-dehydrogenase: Aave_2258.
D-Xylonolactone <=> D-Xylonate. D-Xylonolactone + H2O <=> D-Xylonate (R02427, EC 3.1.1.110). Catalysed by xylono-1,5-lactonase: Aave_2259.
D-Xylonate <=> 2-Dehydro-3-deoxy-D-xylonate. D-Xylonate <=> 2-Dehydro-3-deoxy-D-xylonate + H2O (R02429, EC 4.2.1.82). Catalysed by xylonate dehydratase: Aave_0754.
2,5-Dioxopentanoate => 2-Oxoglutarate. 2,5-Dioxopentanoate + NAD+ + H2O <=> 2-Oxoglutarate + NADH + H+ (R11768, EC 1.2.1.-). Catalysed by alpha-ketoglutaric semialdehyde dehydrogenase: Aave_2256.
Pectate => 4-(4-Deoxy-alpha-D-gluc-4-enuronosyl)-D-galacturonate. Pectate <=> 4-(4-Deoxy-alpha-D-gluc-4-enuronosyl)-D-galacturonate + Pectate (R02361, EC 4.2.2.2). Catalysed by pectate lyase: Aave_3434.
D-Ribulose 5-phosphate <=> D-Xylulose 5-phosphate (R01529, EC 5.1.3.1). Catalysed by ribulose-phosphate 3-epimerase: Aave_0438.
